Pyridoxal 5'-phosphate biosynthesis in Microbacterium radiodurans

Class: Cofactor biosynthesis. Proteins placed by automatic annotation (unreviewed entries).

Member: pyridoxal 5'-phosphate synthase (glutamine hydrolyzing) (EC 4.3.3.6). Genes: pdxS (F6B42_08620, A0A5J5IRU8)
  aldehydo-D-ribose 5-phosphate + D-glyceraldehyde 3-phosphate + L-glutamine = pyridoxal 5'-phosphate + L-glutamate + phosphate + 3 H2O + H(+) [RHEA:31507]
Member: pyridoxal 5'-phosphate synthase (glutamine hydrolyzing) (EC 4.3.3.6); glutaminase (EC 3.5.1.2). Genes: pdxT (F6B42_08615, A0A5J5IRW4)
  aldehydo-D-ribose 5-phosphate + D-glyceraldehyde 3-phosphate + L-glutamine = pyridoxal 5'-phosphate + L-glutamate + phosphate + 3 H2O + H(+) [RHEA:31507]
  L-glutamine + H2O = L-glutamate + NH4(+) [RHEA:15889]
